D-alanine biosynthesis in Cyanobacterium aponinum PCC 10605

Class: Amino-acid biosynthesis. Proteins placed by automatic annotation (unreviewed entries).

Sub-pathway: D-alanine from L-alanine
Step 1 of 1: alanine racemase (EC 5.1.1.1). Genes: Cyan10605_1453 (K9Z330)
  L-alanine = D-alanine [RHEA:20249]
